S-adenosyl-L-methionine biosynthesis in Roseivirga ehrenbergii

Class: Amino-acid biosynthesis. Proteins placed by automatic annotation (unreviewed entries).

Sub-pathway: S-adenosyl-L-methionine from L-methionine
Step 1 of 1: methionine adenosyltransferase (EC 2.5.1.6). Genes: metK (MB14_03380, A0A150XC54)
  L-methionine + ATP + H2O = S-adenosyl-L-methionine + phosphate + diphosphate [RHEA:21080]
